Pathway: Galactose metabolism - Yimella sp. cx-51
KEGG pathway yim00052
Organism: Yimella sp. cx-51 (Prokaryotes > Bacteria > Actinomycetota > Yimella)
Derived from the reference map by orthology, which does not show that the pathway is active here.
Class: Metabolism > Carbohydrate metabolism

Galactose degradation, Leloir pathway, galactose => alpha-D-glucose-1P (module M00632, partly present):
(1) D-Galactose <=> alpha-D-Galactose (R10619, EC 5.1.3.3). Catalysed by aldose 1-epimerase: J5M86_02590.
(2) alpha-D-Galactose => alpha-D-Galactose 1-phosphate. Reaction R01092. No gene is listed for this step.
(3) alpha-D-Galactose 1-phosphate + UDP-glucose <=> UDP-alpha-D-galactose + D-Glucose 1-phosphate. Reaction R00955. No gene is listed for this step.
(4) UDP-alpha-D-galactose <=> UDP-glucose. UDP-glucose <=> UDP-alpha-D-galactose (R00291, EC 5.1.3.2). Catalysed by UDP-glucose 4-epimerase: galE (J5M86_00835), J5M86_02355.

Further reactions:
D-Tagatose 6-phosphate <=> D-Tagatose 1,6-bisphosphate. D-Tagatose 6-phosphate + ATP <=> D-Tagatose 1,6-bisphosphate + ADP (R03236, EC 2.7.1.11). Catalysed by ATP-dependent phosphofructokinase / diphosphate-dependent phosphofructokinase: J5M86_13705.
alpha-D-Glucose <=> alpha-D-Glucose 6-phosphate. ATP + alpha-D-Glucose <=> ADP + alpha-D-Glucose 6-phosphate (R01786, EC 2.7.1.2). Catalysed by glucokinase: J5M86_08865, J5M86_08870.
Sucrose => D-Glucose + D-Fructose. Sucrose + H2O <=> D-Fructose + D-Glucose (R00801, EC 3.2.1.20). Catalysed by alpha-glucosidase: J5M86_09950.
D-Glucose 1-phosphate <=> UDP-glucose. UTP + D-Glucose 1-phosphate <=> Diphosphate + UDP-glucose (R00289, EC 2.7.7.9). Catalysed by UTP--glucose-1-phosphate uridylyltransferase: galU (J5M86_03015).
D-Glucose 1-phosphate <=> alpha-D-Glucose 6-phosphate (R00959, EC 5.4.2.2). Catalysed by phosphoglucomutase: J5M86_10340.
